DNA replication in Cephaloticoccus primus

Class: Genetic information processing. Proteins placed by automatic annotation (unreviewed entries).

Member: ribonucleoside-diphosphate reductase (EC 1.17.4.1). Genes: AXK11_08885 (A0A139SHX5), AXK11_01650 (A0A139STP7), AXK11_01640 (A0A139STS6)
  a 2'-deoxyribonucleoside 5'-diphosphate + [thioredoxin]-disulfide + H2O = a ribonucleoside 5'-diphosphate + [thioredoxin]-dithiol [RHEA:23252]
Other members. Genes: AXK11_08880 (A0A139SHX7), AXK11_01645 (A0A139STH5)
